Systemic lupus erythematosus - Echinops telfairi (small Madagascar hedgehog)
KEGG pathway etf05322
Organism: Echinops telfairi (small Madagascar hedgehog) (Eukaryotes > Animals > Mammals > other Eutheria)
The steps and any description are KEGG's general ones. This genome's genes are matched to them by orthology.
Class: Human Diseases > Immune disease

[Interactions and regulation (reference wiring, genes placed by orthology)]
- The complex of C1S + C1QA/C1QB/C1QC + C1R activates the complex of 101645127 [C4] + C2.
- The complex of 101645127 [C4] + C2 activates C3.
- CD86 activates CD28.
- CD40LG activates CD40.

[Genes]
- 101647487: cathepsin G [K01319; EC 3.4.21.20]
- 101653944: neutrophil elastase [K01327; EC 3.4.21.37]
- C1R (101663421): complement C1r subcomponent [K01330; EC 3.4.21.41]
- C1S (101663099): complement C1s subcomponent [K01331; EC 3.4.21.42]
- C2 (101661223): complement C2 [K01332; EC 3.4.21.43]
- TNF (101654642): tumor necrosis factor [K03156]
- CD40 (123522305): tumor necrosis factor receptor superfamily member 5 [K03160]
- CD40LG (101653603): CD40 ligand [K03161]
- C1QA (101646259): complement C1q subcomponent subunit A isoform X2 [K03986]
- C1QB (101638471): complement C1q subcomponent subunit B [K03987]
- C1QC (101646578): complement C1q subcomponent subunit C [K03988]
- 101645127: complement C4-A [K03989]
- C3 (101661246): complement C3 [K03990]
- C5 (101651201): complement C5 [K03994]
- C6 (101654690): complement component C6 [K03995]
- C7 (101654065): complement component C7 [K03996]
- C8A (101647811): complement component C8 alpha chain [K03997]
- C8B (101659081): complement component C8 beta chain [K03998]
- C8G (101643242): complement component C8 gamma chain [K03999]
- C9 (101656856): complement component C9 [K04000]
- IFNG (101644328): interferon gamma [K04687]
- GRIN2A (101648867): glutamate receptor ionotropic, NMDA 2A [K05209]
- GRIN2B (101644422): glutamate receptor ionotropic, NMDA 2B [K05210]
- CD86 (101640207): T-lymphocyte activation antigen CD86 isoform X1 [K05413]
- IL10 (101650414): interleukin-10 [K05443]
- ACTN1 (101641688): alpha-actinin-1 [K05699]
- ACTN4 (101649676): alpha-actinin-4 isoform X5 [K05699]
- 101660563: low affinity immunoglobulin gamma Fc region receptor III-B-like [K06463]
- CD28 (101643382): LOW QUALITY PROTEIN: T-cell-specific surface glycoprotein CD28 [K06470]
- 101638712: mamu class II histocompatibility antigen, DR alpha chain-like [K06752]
- 101639035: mamu class II histocompatibility antigen, DR alpha chain-like [K06752]
- 101651698: HLA class II histocompatibility antigen, DM beta chain [K06752]
- 101652007: HLA class II histocompatibility antigen, DM alpha chain isoform X1 [K06752]
- 101652643: HLA class II histocompatibility antigen, DO alpha chain [K06752]
- 101655267: mamu class II histocompatibility antigen, DR alpha chain-like [K06752]
- 101655577: HLA class II histocompatibility antigen, DR beta 5 chain-like [K06752]
- 123522014: HLA class II histocompatibility antigen, DO beta chain-like [K06752]
- TRIM21 (101663326): E3 ubiquitin-protein ligase TRIM21 [K10651; EC 2.3.2.27]
- SNRPB (101663256): small nuclear ribonucleoprotein-associated proteins B and B' [K11086]
- 101640893: small nuclear ribonucleoprotein D1 [K11087]
- SNRPD1 (101654397): small nuclear ribonucleoprotein D1 [K11087]
- SNRPD3 (101663052): small nuclear ribonucleoprotein Sm D3 [K11088]
- RO60 (101650354): 60 kDa SS-A/Ro ribonucleoprotein [K11089]
- SSB (101641101): lupus La protein [K11090]
- 101662988: lupus La protein [K11090]
- 101639471: histone H2A-beta, sperm [K11251]
- 101639777: histone H2A type 1-D-like [K11251]
- 101640195: histone H2A.V-like [K11251]
- 101642598: histone H2A type 1-D-like [K11251]
- 101642907: histone H2A type 1-D [K11251]
- 101647917: histone H2A type 2-C isoform X1 [K11251]
- 101648232: histone H2A type 2-B-like [K11251]
- 101651204: histone H2A-beta, sperm [K11251]
- 101659557: core histone macro-H2A.1 isoform X1 [K11251]
- 101661604: core histone macro-H2A.2 [K11251]
- 101663219: histone H2A.V isoform X1 [K11251]
- 123521554: histone H2A-Bbd type 1-like [K11251]
- 101638942: histone H2B type 1-K [K11252]
- 101639250: histone H2B type 1-C/E/F/G/I [K11252]
- 101640403: histone H2B type 1-N-like [K11252]
- 101642286: histone H2B type 1-J [K11252]
- 101647605: histone H2B type 2-E [K11252]
- 101650839: histone H2B type 1-O-like [K11252]
- 101655386: histone H2B type 1-L-like [K11252]
- 101660992: histone H2B subacrosomal variant-like [K11252]
- 101663648: histone H2B type 1-A [K11252]
- 115871466: histone H2B type 1-B-like [K11252]
- 115872667: histone H2B type 1-H-like [K11252]
- 123521648: histone H2B type 2-E1 [K11252]
- 101637994: uncharacterized protein LOC101637994 isoform X1 [K11253]
- 101638142: histone H3-like [K11253]
- 101641443: histone H3.3A-like [K11253]
- 101647293: histone H3 [K11253]
- 101647405: histone H3.3A-like [K11253]
- 101653111: histone H3.3A [K11253]
- 101659407: histone H3, embryonic-like [K11253]
- 101663654: histone H3.1-like [K11253]
